Selenocysteinyl-tRNA(Sec) biosynthesis in Thermoanaerobacter thermocopriae

Class: Aminoacyl-tRNA biosynthesis. Proteins placed by automatic annotation (unreviewed entries).

Sub-pathway: L-seryl-tRNA(Sec) from L-serine and tRNA(Sec)
Step 1 of 1: serine--tRNA ligase (EC 6.1.1.11). Genes: serS (Thit_0028, D3T556)
  tRNA(Sec) + L-serine + ATP = L-seryl-tRNA(Sec) + AMP + diphosphate + H(+) [RHEA:42580]
  tRNA(Ser) + L-serine + ATP = L-seryl-tRNA(Ser) + AMP + diphosphate + H(+) [RHEA:12292]
